Pyridoxal 5'-phosphate salvage in Eubucco bourcierii

Class: Cofactor metabolism. Proteins placed by automatic annotation (unreviewed entries).

Sub-pathway: pyridoxal 5'-phosphate from pyridoxal
Step 1 of 1: pyridoxal kinase (EC 2.7.1.35). Genes: Pdxk (EUBBOU_R11247, A0A7K8Y1E0)
  pyridoxal + ATP = pyridoxal 5'-phosphate + ADP + H(+) [RHEA:10224]
  pyridoxine + ATP = pyridoxine 5'-phosphate + ADP + H(+) [RHEA:25108]
  pyridoxamine + ATP = pyridoxamine 5'-phosphate + ADP + H(+) [RHEA:25104]

Not placed at a step:
Other members. Genes: Pnpo (EUBBOU_R02579, A0A7K8X1U9)
